Nucleotide metabolism > pyrimidines > de novo biosynthesis > carbamoyl phosphate synthetase heterodimer > small subunit
Lactuca sativa, MapMan bin assignment (PLAZA 5.0)

Identifier: 6.2.1.1.2
Parent bin: Nucleotide metabolism > pyrimidines > de novo biosynthesis > carbamoyl phosphate synthetase heterodimer

Genes assigned to this bin (3):
- Lsat_1_v5_gn_2_115701
- Lsat_1_v5_gn_0_41420
- Lsat_1_v5_gn_8_97760
